AGORA2 Bacillus licheniformis HRBL 15TDI7: Ascorbate and aldarate metabolism
Organism: Bacillus licheniformis HRBL 15TDI7
4 reactions and 3 genes.

reaction | equation | compartment | EC | gene rule | PMID
GALCTD: galactarate dehydratase | D-Galactarate => 5-Dehydro-4-deoxy-D-glucarate + Water | cytosol | 4.2.1.42 | Bacillus_licheniformis_HRBL_15TDI7__.RAST.CDS.279 | -
D4DGCDi: 5-Dehydro-4-deoxy-D-glucarate hydro-lyase (decarboxylating), irreversible | 5-Dehydro-4-deoxy-D-glucarate + proton => 2,5-Dioxopentanoate + Carbon dioxide + Water | cytosol | - | Bacillus_licheniformis_HRBL_15TDI7__.RAST.CDS.274 | -
GLCRD: glucarate dehydratase | D-glucarate(2-) => 5-Dehydro-4-deoxy-D-glucarate + Water | cytosol | 4.2.1.40 | Bacillus_licheniformis_HRBL_15TDI7__.RAST.CDS.277 | -
GLCRHL: D-glucarate hydro-lyase | D-glucarate(2-) => 2-Dehydro-3-deoxy-D-glucarate + Water | cytosol | 4.2.1.40 | Bacillus_licheniformis_HRBL_15TDI7__.RAST.CDS.277 | -

Genes: Bacillus_licheniformis_HRBL_15TDI7__.RAST.CDS.274, Bacillus_licheniformis_HRBL_15TDI7__.RAST.CDS.279, Bacillus_licheniformis_HRBL_15TDI7__.RAST.CDS.277